1,6-anhydro-N-acetylmuramate degradation in Azospirillum lipoferum 4B

Class: Amino-sugar metabolism. Proteins placed by automatic annotation (unreviewed entries).

Member: anhydro-N-acetylmuramic acid kinase (EC 2.7.1.170). Genes: anmK (AZOLI_2465, G7Z9P3)
  1,6-anhydro-N-acetyl-beta-muramate + ATP + H2O = N-acetyl-D-muramate 6-phosphate + ADP + H(+) [RHEA:24952]
